A KEGG organism pathway
Organism: Mycobacterium canettii CIPT 140070017 (Prokaryotes > Bacteria > Actinomycetota > Mycobacterium)
Genes are placed on KEGG's reference pathway by orthology. The organism may not use every step.

Reactions
O-1-Alk-1-enyl-2-acyl-sn-glycero-3-phosphoethanolamine => 1-Alkenyl-2-acylglycerol. O-1-Alk-1-enyl-2-acyl-sn-glycero-3-phosphoethanolamine + H2O <=> 1-Alkenyl-2-acylglycerol + Ethanolamine phosphate (R07381, EC 3.1.4.3). Catalysed by phospholipase C: plcD (BN45_50007).
Acylglycerone phosphate => O-Alkylglycerone phosphate. Acylglycerone phosphate + Long-chain alcohol <=> O-Alkylglycerone phosphate + Long-chain acid anion (R04311, EC 2.5.1.26). Catalysed by alkyldihydroxyacetonephosphate synthase: BN45_50582, agpS (BN45_60105).

Name of this pathway: Ether lipid metabolism - Mycobacterium canettii CIPT 140070017
KEGG pathway mcz00565
Class: Metabolism > Lipid metabolism
